Arginine and proline metabolism in Pantoea ananatis LMG 20103
Subsystem of EMBL GEMs Pantoea ananatis LMG 20103, a genome-scale metabolic model of Pantoea ananatis LMG 20103. It holds 43 reactions and 46 genes.
The model file names no subsystems; reactions are grouped by the subsystem or pathway that their identifiers have in BiGG, VMH, KEGG or MetaCyc, so a group may be only a fragment of its pathway.

1. Acetylornithine deacetylase (ACODA), EC 3.5.1.16
   N2-Acetyl-L-ornithine + H2O → Acetate + Ornithine  (cytosol)
   Genes: WP_013026944.1 or WP_013027681.1 or WP_041457492.1

2. Ornithine carbamoyltransferase (OCBT), EC 2.1.3.3
   Carbamoyl phosphate + Ornithine ⇌ L-Citrulline + H+ + Phosphate  (cytosol)
   Genes: WP_013024384.1

3. Argininosuccinate synthase (ARGSS), EC 6.3.4.5
   L-Aspartate + ATP + L-Citrulline → AMP + N(omega)-(L-Arginino)succinate + H+ + Diphosphate  (cytosol)
   Genes: WP_013027678.1 or WP_014594873.1

4. Argininosuccinate lyase (ARGSL), EC 4.3.2.1
   N(omega)-(L-Arginino)succinate ⇌ L-Arginine + Fumarate  (cytosol)
   Genes: WP_014594873.1

5. Arginine decarboxylase (ARGDC), EC 4.1.1.19
   L-Arginine + H+ → Agmatine + CO2  (cytosol)
   Genes: WP_014594507.1

6. Agmatinase (AGMT), EC 3.5.3.11
   Agmatine + H2O → Putrescine + Urea  (cytosol)
   Genes: WP_013027079.1

7. Putrescine Transaminase (PTRCTA), EC 2.6.1.82
   2-Oxoglutarate + Putrescine → 4-Aminobutanal + L-Glutamate  (cytosol)

8. Aminobutyraldehyde dehydrogenase (ABUTD), EC 1.2.1.3
   4-Aminobutanal + H2O + NAD+ → 4-Aminobutanoate + 2 H+ + NADH  (cytosol)
   Genes: WP_029568960.1

9. 4-aminobutyrate transaminase (ABTA), EC 2.6.1.19
   4-Aminobutanoate + 2-Oxoglutarate → L-Glutamate + Succinic semialdehyde  (cytosol)
   Genes: WP_013026283.1 or WP_013026526.1

10. N-acetylglutamate synthase (ACGS), EC 2.3.1.1
   Acetyl-CoA + L-Glutamate → N-Acetyl-L-glutamate + CoA + H+  (cytosol)
   Genes: WP_013026976.1

11. Acetylglutamate kinase (ACGK), EC 2.7.2.8
   N-Acetyl-L-glutamate + ATP → N-Acetyl-L-glutamyl 5-phosphate + ADP  (cytosol)
   Genes: WP_013027679.1

12. N-acetyl-g-glutamyl-phosphate reductase (AGPR), EC 1.2.1.38
   N-Acetyl-L-glutamate 5-semialdehyde + NADP+ + Phosphate ⇌ N-Acetyl-L-glutamyl 5-phosphate + H+ + NADPH  (cytosol)
   Genes: WP_014594874.1

13. Acetylornithine transaminase (ACOTA), EC 2.6.1.11
   N2-Acetyl-L-ornithine + 2-Oxoglutarate ⇌ N-Acetyl-L-glutamate 5-semialdehyde + L-Glutamate  (cytosol)
   Genes: WP_013025556.1 or WP_013027494.1

14. N-acetylornithine deacetylase (NACODA)
   N-Acetyl-L-glutamate 5-semialdehyde + H2O → Acetate + L-Glutamate 5-semialdehyde  (cytosol)
   Genes: WP_013027681.1 or WP_041457492.1

15. L-glutamate 5-semialdehyde dehydratase (spontaneous) (G5SADs)
   L-Glutamate 5-semialdehyde → 1-Pyrroline-5-carboxylate + H+ + H2O  (cytosol)
   Genes: none (spontaneous)

16. 1-pyrroline-5-carboxylate dehydrogenase (P5CD), EC 1.5.1.12
   1-Pyrroline-5-carboxylate + 2 H2O + NAD+ → L-Glutamate + H+ + NADH  (cytosol)
   Genes: WP_013026130.1

17. Glutamate 5-kinase (GLU5K), EC 2.7.2.11
   ATP + L-Glutamate → ADP + L-Glutamate 5-phosphate  (cytosol)
   Genes: WP_041457496.1

18. Glutamate-5-semialdehyde dehydrogenase (G5SD), EC 1.2.1.41
   L-Glutamate 5-phosphate + H+ + NADPH → L-Glutamate 5-semialdehyde + NADP+ + Phosphate  (cytosol)
   Genes: WP_013024785.1

19. 2-keto-4-methylthiobutyrate transamination (UNK3), EC 2.6.1.5, 2.6.1.57
   L-Glutamate + 2-keto-4-methylthiobutyrate → 2-Oxoglutarate + L-Methionine  (cytosol)
   Genes: WP_014595064.1 or WP_041457554.1

20. Succinylornithine transaminase (SOTA), EC 2.6.1.81
   2-Oxoglutarate + N2-Succinyl-L-ornithine → L-Glutamate + N2-Succinyl-L-glutamate 5-semialdehyde  (cytosol)
   Genes: WP_013025556.1 or WP_013025559.1 or WP_013027494.1

21. Succinylglutamic semialdehyde dehydrogenase (SGSAD), EC 1.2.1.71
   H2O + NAD+ + N2-Succinyl-L-glutamate 5-semialdehyde → 2 H+ + NADH + N2-Succinyl-L-glutamate  (cytosol)
   Genes: WP_015700435.1

22. Succinylglutamate desuccinylase (SGDS), EC 3.5.1.96
   H2O + N2-Succinyl-L-glutamate → L-Glutamate + Succinate  (cytosol)
   Genes: WP_013025560.1

23. Pyrroline-5-carboxylate reductase (P5CR), EC 1.5.1.2
   1-Pyrroline-5-carboxylate + 2 H+ + NADPH → NADP+ + L-Proline  (cytosol)
   Genes: WP_014593045.1

24. Proline dehydrogenase (PROD2), EC 1.5.99.8
   FAD + L-Proline → 1-Pyrroline-5-carboxylate + FADH2 + H+  (cytosol)
   Genes: WP_013026130.1

25. Gamma-hydroxybutyrate dehydrogenase (NADH) (GHBDHx), EC 1.1.1.61
   H+ + NADH + Succinic semialdehyde ⇌ Gamma-hydroxybutyrate + NAD+  (cytosol)
   Genes: WP_013027366.1

26. Succinate-semialdehyde dehydrogenase (NAD) (SSALx), EC 1.2.1.24
   H2O + NAD+ + Succinic semialdehyde → 2 H+ + NADH + Succinate  (cytosol)
   Genes: WP_013026295.1 or WP_013026338.1 or WP_041457561.1 or WP_041457917.1

27. Succinate-semialdehyde dehydrogenase (NADP) (SSALy), EC 1.2.1.79
   H2O + NADP+ + Succinic semialdehyde → 2 H+ + NADPH + Succinate  (cytosol)
   Genes: WP_013026295.1 or WP_041457561.1 or WP_041457917.1

28. Spermidine synthase (SPMS), EC 2.5.1.16
   S-Adenosylmethioninamine + Putrescine → 5-Methylthioadenosine + H+ + Spermidine  (cytosol)
   Genes: WP_014606566.1

29. Methylthioadenosine nucleosidase (MTAN), EC 3.2.2.9
   5-Methylthioadenosine + H2O → 5-Methylthio-D-ribose + Adenine  (cytosol)
   Genes: WP_013024677.1

30. 5-methylthioribose kinase (MTRK), EC 2.7.1.100
   5-Methylthio-D-ribose + ATP → ADP + H+ + 5-Methylthio-5-deoxy-D-ribose 1-phosphate  (cytosol)
   Genes: WP_014606506.1

31. 5-methylthioribose-1-phosphate isomerase (MTRI), EC 5.3.1.23
   5-Methylthio-5-deoxy-D-ribose 1-phosphate ⇌ 5-Methylthio-5-deoxy-D-ribulose 1-phosphate  (cytosol)
   Genes: WP_013024766.1

32. 5-Methylthio-5-deoxy-D-ribulose 1-phosphate dehydratase (MDRPD), EC 4.2.1.109
   5-Methylthio-5-deoxy-D-ribulose 1-phosphate → H2O + 2,3-diketo-5-methylthio-1-phosphopentane  (cytosol)
   Genes: WP_041457493.1

33. 2,3-diketo-5-methylthio-1-phosphopentane degradation reaction (DKMPPD3)
   3 H2O + 2 NAD+ + 2,3-diketo-5-methylthio-1-phosphopentane → Formate + 4 H+ + 2 NADH + Phosphate + 2-keto-4-methylthiobutyrate  (cytosol)

34. Glutathionylspermidine synthetase (GSPMDS), EC 6.3.1.8, 6.3.1.9
   ATP + Reduced glutathione + Spermidine → ADP + Glutathionylspermidine + H+ + Phosphate  (cytosol)
   Genes: WP_013027245.1

35. Glutathionylspermidine amidase (GSPMDA), EC 3.5.1.-, 3.5.1.78
   Glutathionylspermidine + H2O → Reduced glutathione + Spermidine  (cytosol)
   Genes: WP_013027245.1

36. Arginine succinyltransferase (AST), EC 2.3.1.109
   L-Arginine + Succinyl-CoA → CoA + H+ + N2-Succinyl-L-arginine  (cytosol)
   Genes: WP_013025557.1

37. Succinylarginine dihydrolase (SADH), EC 3.5.3.23
   2 H+ + 2 H2O + N2-Succinyl-L-arginine → CO2 + 2 Ammonium + N2-Succinyl-L-ornithine  (cytosol)
   Genes: WP_013025556.1 or WP_013025559.1

38. Ornithine cyclodeaminase (ORNCD), EC 4.3.1.12
   Ornithine → Ammonium + L-Proline  (cytosol)
   Genes: WP_013024778.1

39. Ornithine Decarboxylase (ORNDC), EC 4.1.1.17
   H+ + Ornithine → CO2 + Putrescine  (cytosol)
   Genes: WP_013027109.1

40. Adenosylmethionine decarboxylase (ADMDC), EC 4.1.1.50
   S-Adenosyl-L-methionine + H+ → S-Adenosylmethioninamine + CO2  (cytosol)
   Genes: WP_013024649.1

41. Aminopeptidase (pro-gly) (AMPTASEPG)
   H2O + L-Prolinylglycine → Glycine + L-Proline  (cytosol)
   Genes: WP_013024392.1 or WP_013024779.1 or WP_013025260.1 or WP_013026742.1

42. Arginine decarboxylase (ARGDCpp), EC 4.1.1.19
   L-Arginine + H+ → Agmatine + CO2  (periplasm)
   Genes: WP_014594507.1

43. Carbamoyl-phosphate synthase (glutamine-hydrolysing) (CBPS), EC 6.3.5.5
   2 ATP + L-Glutamine + H2O + Bicarbonate → 2 ADP + Carbamoyl phosphate + L-Glutamate + 2 H+ + Phosphate  (cytosol)
   Genes: WP_014592889.1 or WP_014606611.1 or (WP_014592889.1 and WP_014606611.1)